Protein homeostasis > proteolysis > metallopeptidase activities > FtsH endopeptidase activities > FtsH mitochondrial protease complexes > FtsH3/10 matrix-AAA protease heterodimers > component Fts3/10
Marchantia polymorpha, MapMan bin assignment (PLAZA 5.0)

Identifier: 19.4.5.8.1.2.1
Parent bin: Protein homeostasis > proteolysis > metallopeptidase activities > FtsH endopeptidase activities > FtsH mitochondrial protease complexes > FtsH3/10 matrix-AAA protease heterodimers

Genes assigned to this bin (1):
- Mapoly0007s0192
